Organism: Glycine max
Source: MapMan bin assignment (MapMan store resource 533)

Chloroplast-to-nucleus factor (2):
LOC100794695, LOC100778991

Inositol-polyphosphate 1-phosphatase (2):
- LOC100796038 (SAL1 phosphatase)
- LOC100817415 (SAL1 phosphatase)

Mediator (3):
LOC100800707, LOC121175325, LOC100797549

Transcription factor (2):
LOC100787232, SNAC38

Transcription factor (2):
- LOC100779779 (ethylene-responsive transcription factor ABI4)
- SGR (AP2-domain transcription factor SGR)

MapMan bin: Multi-process regulation > retrograde signalling
Identifier: 27.15
Parent bin: Multi-process regulation
Child terms with annotated genes: Multi-process regulation > retrograde signalling > chloroplast-to-nucleus signalling factor (GUN) (2); Multi-process regulation > retrograde signalling > inositol-polyphosphate 1-phosphatase (SAL) (2); Multi-process regulation > retrograde signalling > organellar-signalling mediator (RCD1) (3); Multi-process regulation > retrograde signalling > transcription factor (ANAC13/17) (2); Multi-process regulation > retrograde signalling > transcription factor (ABI4) (2)
